Organism: Glycine max
Source: MapMan bin assignment (MapMan store resource 533)

Genes assigned to this bin (7):
- LOC100805278 (uncharacterized LOC100805278)
- LOC100782403 (gamma carbonic anhydrase 1, mitochondrial)
- LOC100818678 (gamma carbonic anhydrase-like 2, mitochondrial)
- glyma.04g030700
- LOC100794184 (gamma carbonic anhydrase 1, mitochondrial)
- LOC100777972 (gamma carbonic anhydrase 1, mitochondrial)
- LOC100805621 (gamma carbonic anhydrase-like 2, mitochondrial)

MapMan bin: Cellular respiration > oxidative phosphorylation > NADH dehydrogenase complex > non-core modules > carbonic anhydrase module > component CAL
Identifier: 2.4.1.4.10.2
Parent bin: Cellular respiration > oxidative phosphorylation > NADH dehydrogenase complex > non-core modules > carbonic anhydrase module
